PH01000778G0550 targets
Phyllostachys heterocycla, PlantRegMap

Method: promoter motif matches that lie in conserved elements or pass the FunTFBS conservation filter

Targets with a functional binding site (FunTFBS) (19):
PH01000000G7300, PH01000034G1480, PH01000086G0170, PH01000094G0530, PH01000130G0300, PH01000238G0930, PH01000643G0180, PH01001020G0160, PH01001084G0440, PH01001182G0420, PH01001355G0310, PH01001355G0320, PH01002263G0270, PH01002329G0250, PH01002755G0220, PH01003126G0120, PH01004098G0030, PH01004855G0070, PH01005174G0050

Targets with a motif in a conserved element (73):
PH01000002G1670, PH01000003G1590, PH01000005G2160, PH01000015G0090, PH01000018G0750, PH01000020G1330, PH01000020G1340, PH01000030G1780, PH01000039G0390, PH01000043G1740, PH01000055G1540, PH01000056G1590, PH01000068G0070, PH01000073G0360, PH01000090G0900, PH01000098G0690, PH01000105G0910, PH01000165G1120, PH01000170G0900, PH01000191G1280, PH01000193G1280, PH01000225G0460, PH01000237G0030, PH01000250G0260, PH01000268G0130,
PH01000277G0430, PH01000322G0350, PH01000343G0340, PH01000345G0740, PH01000383G0120, PH01000489G0200, PH01000496G0820, PH01000497G0700, PH01000525G0560, PH01000525G0570, PH01000571G0570, PH01000630G0440, PH01000644G0560, PH01000680G0680, PH01000743G0490, PH01000764G0670, PH01000791G0370, PH01000832G0430, PH01000845G0420, PH01000885G0520, PH01001055G0530, PH01001064G0420, PH01001125G0060, PH01001133G0090, PH01001134G0580,
PH01001137G0250, PH01001181G0310, PH01001209G0530, PH01001238G0230, PH01001311G0220, PH01001461G0500, PH01001533G0120, PH01001641G0280, PH01001714G0220, PH01001817G0120, PH01002082G0100, PH01002245G0230, PH01002423G0120, PH01002429G0310, PH01002512G0320, PH01002823G0250, PH01002859G0180, PH01003207G0090, PH01003420G0070, PH01003628G0160, PH01003903G0070, PH01004930G0010, PH01005933G0010
